# Cell wall organisation > lignin > monolignol biosynthesis > cinnamyl-alcohol dehydrogenase

Organism: Lupinus albus
Source: MapMan bin assignment (PLAZA 5.0)

Genes assigned to this bin (1):
- Lalb_Chr21g0308331

Identifier: 21.6.1.8
Parent bin: Cell wall organisation > lignin > monolignol biosynthesis
